MapMan bin: Phytohormone action > gibberellin > modification and degradation > gibberellin modification enzyme (ELA)
Species: Lotus japonicus
Database: MapMan bin assignment (MapMan store resource 543)
Identifier: 11.6.3.1
Parent bin: Phytohormone action > gibberellin > modification and degradation

Genes assigned to this bin (2):
- lotjagi1g1v0303600
- lotjagi3g1v0070200
